D-alanine biosynthesis in Actinokineospora spheciospongiae

Class: Amino-acid biosynthesis. Proteins placed by automatic annotation (unreviewed entries).

Sub-pathway: D-alanine from L-alanine
Step 1 of 1: alanine racemase (EC 5.1.1.1). Genes: UO65_6573 (W7ICB5)
  L-alanine = D-alanine [RHEA:20249]
